Organism: Marinobacter profundi. Proteins placed by automatic annotation (unreviewed entries).

Sub-pathway: agmatine from L-arginine
Step 1 of 1: arginine decarboxylase (EC 4.1.1.19). Genes: speA (CLH61_12815, A0A2G1UJI9)
  L-arginine + H(+) = agmatine + CO2 [RHEA:17641]

Pathway: agmatine biosynthesis (amine and polyamine biosynthesis) in Marinobacter profundi.
